One subsystem of EMBL GEMs Streptomyces flavovariabilis NRRL B 16367, a genome-scale metabolic model of Streptomyces flavovariabilis NRRL B 16367: 10 reactions and 9 genes.
The model file names no subsystems; reactions are grouped by the subsystem or pathway that their identifiers have in BiGG, VMH, KEGG or MetaCyc, so a group may be only a fragment of its pathway.

1. 4 hydroxybenzoate NADPHoxygen oxidoreductase  3 hydroxylating, EC 1.14.13.33
   4-Hydroxybenzoate + H+ + Nicotinamide adenine dinucleotide phosphate - reduced + O2 → H2O + Nicotinamide adenine dinucleotide phosphate + 3,4-Dihydroxybenzoate  (cytosol)
   Genes: WP_031138561.1

2. Protocatechuate 3 4 dioxygenase, EC 1.13.11.3
   O2 + 3,4-Dihydroxybenzoate → 2 H+ + Cis,cis-Butadiene-1,2,4-tricarboxylate  (cytosol)
   Genes: WP_031135036.1 and WP_031135038.1

3. MUCCY kt, EC 5.5.1.2
   H+ + Cis,cis-Butadiene-1,2,4-tricarboxylate → 4-Carboxymuconolactone  (cytosol)
   Genes: WP_031135034.1

4. 4CMLCL kt, EC 4.1.1.44
   H+ + 4-Carboxymuconolactone → CO2 + 5-Oxo-4,5-dihydrofuran-2-acetate  (cytosol)
   Genes: WP_031136562.1

5. 3-oxoadipate enol-lactone hydrolase, EC 3.1.1.24
   H2O + 5-Oxo-4,5-dihydrofuran-2-acetate → H+ + 3-Oxoadipate  (cytosol)
   Genes: WP_031136562.1

6. 3-oxoadipate CoA-transferase, EC 2.8.3.6
   Succinyl-CoA + 3-Oxoadipate → 3-Oxoadipyl-CoA + Succinate  (cytosol)

7. Benzoate 1,2-dioxygenase, EC 1.14.12.10
   H+ + Nicotinamide adenine dinucleotide - reduced + O2 + Benzoate → Nicotinamide adenine dinucleotide + Cis-1,2-Dihydroxycyclohexa-3,5-diene-1-carboxylate  (cytosol)

8. 1,2-dihydrodihydroxybenzoate dehydrogenase, EC 1.3.1.25
   Nicotinamide adenine dinucleotide + Cis-1,2-Dihydroxycyclohexa-3,5-diene-1-carboxylate → CO2 + Nicotinamide adenine dinucleotide - reduced + Catechol  (cytosol)
   Genes: WP_037667843.1

9. Dehydroshikimate dehydratase, EC 4.2.1.118
   3-Dehydroshikimate → H2O + 3,4-Dihydroxybenzoate  (cytosol)
   Genes: WP_031136226.1

10. Vanillateoxygen oxidoreductase  demethylating, EC 1.14.13.82
   H+ + Nicotinamide adenine dinucleotide - reduced + O2 + Vanillate → Formaldehyde + H2O + Nicotinamide adenine dinucleotide + 3,4-Dihydroxybenzoate  (cytosol)
   Genes: WP_031135010.1 and WP_037667805.1

Subsystem: Aromatic Compounds Degradation, B Ketoadipate pathway